MapMan bin: Protein homeostasis > ubiquitin-proteasome system > ubiquitin-fold protein conjugation > ubiquitin conjugation (ubiquitylation) > ubiquitin-ligase E3 activities > RING-domain E3 ligase activities > RING-H2-class ligase activities > ubiquitin protein ligase (BRIZ)
Species: Olea europaea
Database: MapMan bin assignment (PLAZA 5.0)
Identifier: 19.2.2.1.4.3.3.4
Parent bin: Protein homeostasis > ubiquitin-proteasome system > ubiquitin-fold protein conjugation > ubiquitin conjugation (ubiquitylation) > ubiquitin-ligase E3 activities > RING-domain E3 ligase activities > RING-H2-class ligase activities

Genes assigned to this bin (1):
- Oeu005939.1
